EMBL GEMs Streptomyces acidiscabies 84 104: Nitrogen metabolism
Organism: Streptomyces acidiscabies 84 104
6 reactions and 8 genes.
The model file names no subsystems; reactions are grouped by the subsystem or pathway that their identifiers have in BiGG, VMH, KEGG or MetaCyc, so a group may be only a fragment of its pathway.

reaction | equation | compartment | EC | gene rule | PMID
ALLTN: Allantoinase | Allantoin + H2O -> Allantoate + H+ | cytosol | 3.5.2.5 | ACSCB5_RS38850 or allB | -
GLYCL_2: GLYCL 2 | CO2 + 5,10-Methylenetetrahydrofolate + NADH + Ammonium -> Glycine + NAD+ + 5,6,7,8-Tetrahydrofolate | cytosol | 2.1.2.10 | gcvT | -
H2CO3D: Carboxylic acid dissociation | CO2 + H2O <-> Carbonic acid | cytosol | - | ACSCB5_RS37620 or ACSCB5_RS05245 or ACSCB5_RS05240 | -
NODOy: Nitric oxide dioxygenase | NADPH + 2 Nitric oxide + 2 O2 -> H+ + NADP+ + 2 Nitrate | cytosol | 1.14.12.17 | ACSCB5_RS32810 | -
NAR_syn: Ferredoxin-nitrate reductase | 2 H+ + Nitrate + 2 Reduced ferredoxin -> H2O + Nitrite + 2 Oxidized ferredoxin | cytosol | 1.7.7.2 | WP_010355065.1 | -
UGLYCH: Ureidoglycolate hydrolase | 2 H+ + H2O + (-)-Ureidoglycolate -> CO2 + Glyoxylate + 2 Ammonium | cytosol | 3.5.3.19 | - | -